Isoleucine, leucine, valine biosynthesis in Rhodococcus jostii RHA1

Genome GCF_000014565.1 (Actinomycetota); 10 of 11 orthologous groups present.

- IlvA, Threonine deaminase (COG1171; EC 4.3.1.19): RHA1_RS05130 (WP_009473714.1, 450 aa), RHA1_RS09470 (WP_011594841.1, 314 aa), RHA1_RS28545 (WP_011597945.1, 410 aa)
  L-threonine = 2-oxobutanoate + NH4(+)
- IlvB, Acetolactate synthase large subunit (COG0028; EC 2.2.1.6): RHA1_RS05135 (WP_009473715.1, 591 aa), RHA1_RS06100 (WP_011594336.1, 570 aa), RHA1_RS13605 (WP_011595493.1, 528 aa), RHA1_RS14520 (WP_011595658.1, 528 aa), RHA1_RS16275 (WP_011596001.1, 197 aa), RHA1_RS17370 (WP_011596196.1, 602 aa), RHA1_RS19320 (WP_011596505.1, 555 aa), RHA1_RS22200 (WP_041812462.1, 599 aa), RHA1_RS22240 (WP_011596936.1, 595 aa), RHA1_RS27880 (WP_011597838.1, 533 aa), RHA1_RS31725 (WP_011598373.1, 647 aa), RHA1_RS37060 (WP_007296731.1, 597 aa)
  2 pyruvate + H(+) = (2S)-2-acetolactate + CO2
- IlvH, Acetolactate synthase small subunit (COG0440; EC 2.2.1.6): RHA1_RS31730 (WP_005240383.1, 167 aa)
  2 pyruvate + H(+) = (2S)-2-acetolactate + CO2
- IlvC, Ketol-acid reductoisomerase (COG0059; EC 1.1.1.86): RHA1_RS31735 (WP_061700158.1, 333 aa)
  (1) (2R)-2,3-dihydroxy-3-methylbutanoate + NADP(+) = (2S)-2-acetolactate + NADPH + H(+). (2) (2R,3R)-2,3-dihydroxy-3-methylpentanoate + NADP(+) = (S)-2-ethyl-2-hydroxy-3-oxobutanoate + NADPH + H(+)
- IlvD, Dihydroxyacid dehydratase (COG0129; EC 4.2.1.9): RHA1_RS11570 (WP_011595118.1, 617 aa), RHA1_RS24885 (WP_009478121.1, 564 aa), RHA1_RS31715 (WP_005240376.1, 614 aa)
  (2R)-2,3-dihydroxy-3-methylbutanoate = 3-methyl-2-oxobutanoate + H2O
- LeuA, Isopropylmalate synthase (COG0119; EC 2.3.3.13): RHA1_RS02520 (WP_011593777.1, 346 aa), RHA1_RS18760 (WP_011596411.1, 343 aa), RHA1_RS20540 (WP_009477279.1, 602 aa), RHA1_RS22105 (WP_009477596.1, 339 aa), RHA1_RS24065 (WP_011597210.1, 312 aa), RHA1_RS24840 (WP_011597323.1, 289 aa), RHA1_RS25275 (WP_011597384.1, 567 aa), RHA1_RS28320 (WP_011597909.1, 352 aa), RHA1_RS35990 (WP_011599025.1, 342 aa), RHA1_RS40165 (WP_011599739.1, 354 aa), RHA1_RS41290 (WP_011599975.1, 336 aa)
  3-methyl-2-oxobutanoate + acetyl-CoA + H2O = (2S)-2-isopropylmalate + CoA + H(+)
- LeuC, 3-isopropylmalate dehydratase large subunit (COG0065; EC 4.2.1.33): RHA1_RS03490 (WP_011593972.1, 467 aa), RHA1_RS31785 (WP_009479685.1, 473 aa)
  (2R,3S)-3-isopropylmalate = (2S)-2-isopropylmalate
- LeuD, 3-isopropylmalate dehydratase small subunit (COG0066; EC 4.2.1.33): RHA1_RS03485 (WP_011593971.1, 205 aa), RHA1_RS31790 (WP_005240402.1, 202 aa)
  (2R,3S)-3-isopropylmalate = (2S)-2-isopropylmalate
- IlvE, Branched-chain amino acid aminotransferase (COG0115; EC 2.6.1.42): RHA1_RS05540 (WP_029537317.1, 367 aa), RHA1_RS08860 (WP_041811276.1, 225 aa), RHA1_RS14450 (WP_009475751.1, 306 aa), RHA1_RS21640 (WP_011596843.1, 284 aa), RHA1_RS23670 (WP_029539593.1, 290 aa)
  L-leucine + 2-oxoglutarate = 4-methyl-2-oxopentanoate + L-glutamate
- AspB, Alanine aminotransferase (COG0436; EC 2.6.1.2): RHA1_RS15945 (WP_011595940.1, 402 aa), RHA1_RS23340 (WP_011597104.1, 388 aa), RHA1_RS24135 (WP_041811931.1, 395 aa), RHA1_RS26650 (WP_011597655.1, 420 aa), RHA1_RS29060 (WP_011598020.1, 366 aa)
  L-alanine + 2-oxoglutarate = pyruvate + L-glutamate
Not found in this genome: TyrB (COG1448)
